Organism: Solanum tuberosum
Source: MapMan bin assignment (PLAZA 5.0)

Pre-40S nuclear assembly (27):
LOC102578407, LOC102578441, LOC102582396, LOC102582969, LOC102585720, LOC102585972, LOC102586489, LOC102587394, LOC102587545, LOC102589238, LOC102589922, LOC102591201, LOC102591880, LOC102592528, LOC102596114, LOC102598876, LOC102602478, LOC102602942, LOC102603390, LOC102603891, LOC102604084, LOC102604903, PGSC0003DMG400008644, PGSC0003DMG400018775, PGSC0003DMG400030544,
PGSC0003DMG400036093, PGSC0003DMG401003900

Pre-40S nuclear export (3):
LOC102579428 LOC102579439 LOC102583152

MapMan bin: Protein biosynthesis > ribosome biogenesis > small ribosomal subunit (SSU) > SSU processome
Identifier: 17.1.3.2
Parent bin: Protein biosynthesis > ribosome biogenesis > small ribosomal subunit (SSU)
Child terms with annotated genes: Protein biosynthesis > ribosome biogenesis > small ribosomal subunit (SSU) > SSU processome > pre-40S ribosomal subunit nuclear assembly (27); Protein biosynthesis > ribosome biogenesis > small ribosomal subunit (SSU) > SSU processome > pre-40S ribosomal subunit nuclear export (3)
